Glycosylphosphatidylinositol-anchor biosynthesis in Flexivirga aerilata

Class: Glycolipid biosynthesis. Proteins placed by automatic annotation (unreviewed entries).

Other members. Genes: HJ588_02510 (A0A849AC98)
